# Protein biosynthesis > organelle machinery > mitochondrial ribosome biogenesis > large ribosomal subunit proteome > component mL41

Organism: Physcomitrium patens
Source: MapMan bin assignment (MapMan store resource 542)

Genes assigned to this bin (1):
- pp3c24_110v3.1

Identifier: 17.6.1.2.32
Parent bin: Protein biosynthesis > organelle machinery > mitochondrial ribosome biogenesis > large ribosomal subunit proteome
